Corynebacterium-Pseudopelargi (paromita98/RECONSTRUCTION-OF-GENOME-SCALE-METABOLIC-MODEL): L-lysine fermentation to acetate and butanoate
Organism: Corynebacterium pseudopelargi
4 reactions and 2 genes.

reaction | equation | compartment | EC | gene rule | PMID
rxn00173_c0: acetyl-CoA:phosphate acetyltransferase | Phosphate + Acetyl-CoA <=> CoA + Acetylphosphate | cytosol | 2.3.1.8 | NZ_CP033898_1_289870_290853 | -
rxn00225_c0: ATP:acetate phosphotransferase | ATP + Acetate <=> ADP + Acetylphosphate | cytosol | 2.7.2.1 | NZ_CP033898_1_290857_292050 | -
rxn00178_c0: Acetyl-CoA:acetyl-CoA C-acetyltransferase | 2 Acetyl-CoA <=> CoA + Acetoacetyl-CoA | cytosol | 2.3.1.16, 2.3.1.9 | - | -
rxn00874_c0: butanoyl-CoA:acetyl-CoA C-butanoyltransferase | Acetyl-CoA + Butyryl-CoA <=> CoA + 3-Oxohexanoyl-CoA | cytosol | 2.3.1.16, 2.3.1.9 | - | -

Genes: NZ_CP033898_1_289870_290853, NZ_CP033898_1_290857_292050